DUMP biosynthesis in Salicibibacter cibarius

Class: Pyrimidine metabolism. Proteins placed by automatic annotation (unreviewed entries).

Sub-pathway: dUMP from dCTP
Step 1 of 1: dCTP deaminase (dUMP-forming) (EC 3.5.4.30). Genes: dcd (HUG15_16525, A0A7T6Z508)
  dCTP + 2 H2O = dUMP + NH4(+) + diphosphate [RHEA:19205]
